UDP-α-D-galacturonate biosynthesis I (from UDP-D-glucuronate)

Organism: Camellia sinensis
Source: TeaCyc enzyme list, placed on PMN pathways by enzyme name (computationally predicted pathway/genome database)

Steps:
1. UDP-α-D-glucuronate => UDP-α-D-galacturonate (EC 5.1.3.6; UDP-GLUCURONATE-4-EPIMERASE-RXN)
   enzyme: UDP-glucuronate 4-epimerase, encoded by CSS0019523, CSS0026171, CSS0012851, CSS0016774, CSS0038473, CSS0039134

Genes (6): CSS0019523, CSS0026171, CSS0012851, CSS0016774, CSS0038473, CSS0039134

Identifier: PWY-4861
Synonyms: UDP-galacturonic acid biosynthesis; UDP-GalA biosynthesis; UDP-D-galacturonate biosynthesis I (from UDP-D-glucuronate)
Pathway class: UDP-sugar Biosynthesis
Part of: UDP-sugars interconversion
Evidence in the reference record: computational

Summary (from the reference record of this pathway):
General Information: Galacturonate (GalA) is a major sugar residue of plant polysaccharides and a minor component of some plant arabinogalactan proteins [PMID 8727785]. GalA is also found in various cell-surface polysaccharides of different Gram-negative and Gram-positive bacteria (for review, see [PMID 15563616]). The incorporation of GalA into those polysaccharides is performed by transfer of the GalA residue from its activated nucleotide-sugar form: UDP-α-D-galacturonate (UDP-GalA). This nucleotide sugar is formed through the conversion of UDP-α-D-glucuronate (UDP-GlcA) to UDP-GalA by a nucleotide-sugar 4-epimerase. For some plants, the UDP-α-D-glucuronate biosynthesis (from myo-inositol) leading to the formation of UDP-GlcA from myo-inositol was shown to be a major source of UDP-GalA. However, myo-inositol is not always a quantitatively important source of carbon for cell wall uronide and pentose units.
